Entner-Doudoroff pathway in Azotobacter chroococcum NCIMB 8003

Class: Carbohydrate metabolism. Proteins placed by automatic annotation (unreviewed entries).

Member: phosphogluconate dehydratase (EC 4.2.1.12). Genes: edd-2 (Achr_22350, A0A0C4WMN7), edd-1 (Achr_27090, A0A0C4WRH1)
  6-phospho-D-gluconate = 2-dehydro-3-deoxy-6-phospho-D-gluconate + H2O [RHEA:17277]
